DNASE2: predicted functional interactions
Reactome functional interaction network. Organism: Homo sapiens.

DNASE2 has a predicted functional interaction (classifier score) with DNASE2B (0.91).